Organism: Pseudomonas meliae. Proteins placed by automatic annotation (unreviewed entries).

Member: glycerol-3-phosphate dehydrogenase [NAD(P)(+)] (EC 1.1.1.94); glycerol-3-phosphate dehydrogenase (NAD(+)) (EC 1.1.1.8). Genes: gpsA (ALO64_03894, A0A0P9VQ34)
  sn-glycerol 3-phosphate + NAD(+) = dihydroxyacetone phosphate + NADH + H(+) [RHEA:11092]
  sn-glycerol 3-phosphate + NADP(+) = dihydroxyacetone phosphate + NADPH + H(+) [RHEA:11096]

Pathway: glycerophospholipid metabolism (membrane lipid metabolism) in Pseudomonas meliae.
